Organism: Aminivibrio pyruvatiphilus. Proteins placed by automatic annotation (unreviewed entries).

Other members. Genes: C8D99_101314 (A0A4R8MGP1)

Pathway: tetrahydrofolate biosynthesis (cofactor biosynthesis) in Aminivibrio pyruvatiphilus.
